Steroid biosynthesis - Galleria mellonella (greater wax moth)
KEGG pathway gmw00100
Organism: Galleria mellonella (greater wax moth) (Eukaryotes > Animals > Insects > Lepidoptera)
The steps and any description are KEGG's general ones. This genome's genes are matched to them by orthology.
Only part of this genome's gene assignments is listed here.
Class: Metabolism > Lipid metabolism

Reactions
- Delta7-Avenasterol => 5-Dehydroavenasterol. Delta7-Avenasterol + 2 Ferrocytochrome b5 + Oxygen + 2 H+ <=> 5-Dehydroavenasterol + 2 Ferricytochrome b5 + 2 H2O (R07486, EC 1.14.19.20). Catalysed by Delta7-sterol 5-desaturase: 113514180.
- Episterol => 5-Dehydroepisterol. Episterol + 2 Ferrocytochrome b5 + Oxygen + 2 H+ <=> 5-Dehydroepisterol + 2 Ferricytochrome b5 + 2 H2O (R07491, EC 1.14.19.20). Catalysed by Delta7-sterol 5-desaturase: 113514180.
- 4,4-Dimethyl-5alpha-cholesta-8,14,24-trien-3beta-ol => 14-Demethyllanosterol. 14-Demethyllanosterol + NADP+ <=> 4,4-Dimethyl-5alpha-cholesta-8,14,24-trien-3beta-ol + NADPH + H+ (R05639, EC 1.3.1.70). Catalysed by Delta14-sterol reductase (lamin-B receptor): LBR (113509765).
- Lathosterol => 7-Dehydrocholesterol. Lathosterol + 2 Ferrocytochrome b5 + Oxygen + 2 H+ <=> 7-Dehydrocholesterol + 2 Ferricytochrome b5 + 2 H2O (R07215, EC 1.14.19.20). Catalysed by Delta7-sterol 5-desaturase: 113514180.
- Episterol => 5,7,24(28)-Ergostatrienol. Episterol + 2 Ferrocytochrome b5 + Oxygen + 2 H+ <=> 5,7,24(28)-Ergostatrienol + 2 Ferricytochrome b5 + 2 H2O (R07505). Catalysed by Delta7-sterol 5-desaturase: 113514180.
- Cholesterol <=> Cholesterol ester. Acyl-CoA + Cholesterol <=> CoA + Cholesterol ester (R01461, EC 2.3.1.26). Catalysed by sterol O-acyltransferase: 113517407.
- Cholesterol ester => Cholesterol. Cholesterol ester + H2O <=> Cholesterol + Fatty acid (R01462, EC 3.1.1.13). Catalysed by lysosomal acid lipase/cholesteryl ester hydrolase: 113522910; bile salt-stimulated lipase: 113510312.
